Oxidative phosphorylation in Scytalidium lignicola

Class: Energy metabolism. Proteins placed by automatic annotation (unreviewed entries).

Other members. Genes: B7463_g10513 (A0A3E2GXU0)
